Complex: Predicted complex A4GALT-METTL16-SLC39A9-SYNGR3
Organism: Homo sapiens
Complex Portal accession: CPX-20185

Components:
- SYNGR3 (Synaptogyrin-3, UniProt O43761)
- METTL16 (RNA N(6)-adenosine-methyltransferase METTL16, UniProt Q86W50)
- A4GALT (Lactosylceramide 4-alpha-galactosyltransferase, UniProt Q9NPC4)
- SLC39A9 (Zinc transporter ZIP9, UniProt Q9NUM3)

hu.MAP: huMAP3_13454.1
Evidence: machine learning method evidence used in automatic assertion (ECO:0008004)